Pathway: Sphingolipid metabolism - Clupea harengus (Atlantic herring)
KEGG pathway char00600
Organism: Clupea harengus (Atlantic herring) (Eukaryotes > Animals > Fishes > other Teleostei)
Projected from a reference pathway through KEGG orthologs, so not all of it need apply to this organism.
Class: Metabolism > Lipid metabolism

[Sphingosine biosynthesis (module M00099, complete in this genome)]
1) Palmitoyl-CoA => 3-Dehydrosphinganine. Palmitoyl-CoA + L-Serine <=> 3-Dehydrosphinganine + CoA + CO2 (R01281, EC 2.3.1.50). Catalysed by serine palmitoyltransferase: sptlc2b (105889662), sptlc3 (105902281), sptlc2a (105908349), sptlc1 (105908423).
2) 3-Dehydrosphinganine => Sphinganine. Sphinganine + NADP+ <=> 3-Dehydrosphinganine + NADPH + H+ (R02978, EC 1.1.1.102). Catalysed by 3-dehydrosphinganine reductase: kdsr (105891353).
3) Sphinganine => Dihydroceramide. Acyl-CoA + Sphinganine <=> CoA + Dihydroceramide (R06517, EC 2.3.1.291, 2.3.1.297, 2.3.1.298, 2.3.1.299). Catalysed by sphingoid base N-stearoyltransferase: 105889431, cers1 (105900982); sphingoid base N-palmitoyltransferase: cers6 (105907936), 105911943, cers5 (122129874); very-long-chain ceramide synthase: cers4a (105900956), cers2a (105901481), 105903915, cers2b (105912993); very-long-chain ceramide synthase / ultra-long-chain ceramide synthase: cers3a (105891127).
4) Dihydroceramide => N-Acylsphingosine. Dihydroceramide + 2 Ferrocytochrome b5 + Oxygen + 2 H+ <=> N-Acylsphingosine + 2 Ferricytochrome b5 + 2 H2O (R06519, EC 1.14.19.17). Catalysed by sphingolipid 4-desaturase/C4-monooxygenase: degs2 (105899643), degs1 (122130273).
5) N-Acylsphingosine => Sphingosine. N-Acylsphingosine + H2O <=> Fatty acid + Sphingosine (R01494, EC 3.5.1.23). Catalysed by alkaline ceramidase: acer1 (105900852), acer2 (105904745), 105908550; acid ceramidase: asah1b (105892590), 105911479; neutral ceramidase: asah2 (105893583).

[Lactosylceramide biosynthesis (module M00066, complete in this genome)]
1) N-Acylsphingosine => Glucosylceramide. UDP-glucose + N-Acylsphingosine <=> UDP + Glucosylceramide (R01497, EC 2.4.1.80). Catalysed by ceramide glucosyltransferase: ugcg (105906042).
2) Glucosylceramide => Lactosylceramide. Glucosylceramide + UDP-alpha-D-galactose <=> Lactosylceramide + UDP (R03354, EC 2.4.1.274). Catalysed by beta-1,4-galactosyltransferase 6: b4galt6 (105903747); beta-1,4-galactosyltransferase 5: 105893644, b4galt5 (105904282).

[Sphingosine degradation (module M00100, complete in this genome)]
1) Sphingosine => Sphingosine 1-phosphate. Sphingosine + ATP <=> Sphingosine 1-phosphate + ADP (R01926, EC 2.7.1.91). Catalysed by sphingosine kinase: 105898566.
2) Sphingosine 1-phosphate => Ethanolamine phosphate. Sphingosine 1-phosphate <=> Ethanolamine phosphate + Hexadecenal (R06516, EC 4.1.2.27). Catalysed by sphinganine-1-phosphate aldolase: sgpl1 (105890973).

[Further reactions]
* Dihydroceramide => Sphinganine. Dihydroceramide + H2O <=> Fatty acid + Sphinganine (R06518, EC 3.5.1.23). Catalysed by dihydroceramidase: acer3 (105904457); acid ceramidase: asah1b, 105911479; neutral ceramidase: asah2.
* Sphinganine => Sphinganine 1-phosphate. ATP + Sphinganine <=> ADP + Sphinganine 1-phosphate (R02976, EC 2.7.1.91). Catalysed by sphingosine kinase: 105898566.
* Sphinganine 1-phosphate => Ethanolamine phosphate. Sphinganine 1-phosphate <=> Ethanolamine phosphate + Hexadecanal (R02464, EC 4.1.2.27). Catalysed by sphinganine-1-phosphate aldolase: sgpl1.
* Sphinganine 1-phosphate => Sphinganine. Sphinganine 1-phosphate + H2O <=> Sphinganine + Orthophosphate (R06520, EC 3.1.3.4). Catalysed by phospholipid phosphatase: plpp1b (105890223), plpp1a (105894630), 105895834, ppap2d (105905761), plpp3 (105907782), plpp2a (105912588), 122128766, plpp2b (122129107), 122130299, 122131294; sphingosine-1-phosphate phosphatase 1: sgpp1b (105890348), sgpp1a (105897768); sphingosine-1-phosphate phosphotase 2: sgpp2 (105890585).
* Phytoceramide => Phytosphingosine. Phytoceramide + H2O <=> Fatty acid + Phytosphingosine (R06528, EC 3.5.1.23). Catalysed by acid ceramidase: asah1b, 105911479; neutral ceramidase: asah2.
* N-Acylsphingosine => Ceramide 1-phosphate. ATP + N-Acylsphingosine <=> ADP + Ceramide 1-phosphate (R01495, EC 2.7.1.138). Catalysed by ceramide kinase: cerk (105896935), zgc:158263 (105897271).
* Ceramide 1-phosphate => N-Acylsphingosine. Ceramide 1-phosphate + H2O <=> N-Acylsphingosine + Orthophosphate (R06522, EC 3.1.3.4). Catalysed by phospholipid phosphatase: plpp1b, plpp1a, 105895834, ppap2d, plpp3, plpp2a, 122128766, plpp2b, 122130299, 122131294; sphingosine-1-phosphate phosphatase 1: sgpp1b, sgpp1a; sphingosine-1-phosphate phosphotase 2: sgpp2.
* N-Acylsphingosine => Galactosylceramide. UDP-alpha-D-galactose + N-Acylsphingosine <=> UDP + Galactosylceramide (R01500, EC 2.4.1.47). Catalysed by ceramide galactosyltransferase: ugt8 (105903570).
* Galactosylceramide => N-Acylsphingosine. Galactosylceramide + H2O <=> D-Galactose + N-Acylsphingosine (R03617, EC 3.2.1.46). Catalysed by galactosylceramidase: 105899436, galcb (105908248).
* Sphingomyelin => N-Acylsphingosine. Sphingomyelin + H2O <=> N-Acylsphingosine + Choline phosphate (R02541, EC 3.1.4.12). Catalysed by sphingomyelin phosphodiesterase: smpd1 (122132183); sphingomyelin phosphodiesterase 2: smpd2b (105907814), smpd2a (122131754); sphingomyelin phosphodiesterase 3: smpd3 (105911264), smpd5 (105911429); sphingomyelin phosphodiesterase 4: smpd4 (105890674); ectonucleotide pyrophosphatase/phosphodiesterase family member 7: 105898559, 105907477, zgc:153896 (105910484).
* N-Acylsphingosine <=> Sphingomyelin. N-Acylsphingosine + Phosphatidylcholine <=> Sphingomyelin + 1,2-Diacyl-sn-glycerol (R08969, EC 2.7.8.27). Catalysed by sphingomyelin synthase / ceramide phosphoethanolamine synthase / phosphatidylethanolamine phospholipase C: sgms2b (105891457), sgms1b (105893589), sgms2a (105898613), sgms1a (105900833).
* N-Acylsphingosine => Ceramide phosphoethanolamine. Phosphatidylethanolamine + N-Acylsphingosine <=> Ceramide phosphoethanolamine + 1,2-Diacyl-sn-glycerol (R13541, EC 2.7.8.48). Catalysed by sphingomyelin synthase / ceramide phosphoethanolamine synthase / phosphatidylethanolamine phospholipase C: sgms2b, sgms1b, sgms2a, sgms1a; ceramide phosphoethanolamine synthase / phosphatidylethanolamine phospholipase C: 105904115, samd8b (122131982).
* Digalactosylceramide => Galactosylceramide. Digalactosylceramide + H2O <=> Galactosylceramide + D-Galactose (R04019, EC 3.2.1.22). Catalysed by alpha-galactosidase: gla (105911386).
* Sulfatide => Galactosylceramide. Sulfatide + H2O <=> Galactosylceramide + Sulfate (R04856, EC 3.1.6.8). Catalysed by arylsulfatase A: arsa (105912028).
* Sphingosine => N-Acylsphingosine. Acyl-CoA + Sphingosine <=> CoA + N-Acylsphingosine (R01496, EC 2.3.1.291, 2.3.1.297, 2.3.1.298, 2.3.1.299). Catalysed by sphingoid base N-stearoyltransferase: 105889431, cers1; sphingoid base N-palmitoyltransferase: cers6, 105911943, cers5; very-long-chain ceramide synthase: cers4a, cers2a, 105903915, cers2b; very-long-chain ceramide synthase / ultra-long-chain ceramide synthase: cers3a.
* Sphingosine => Psychosine. UDP-alpha-D-galactose + Sphingosine <=> UDP + Psychosine (R01928, EC 2.4.1.47). Catalysed by ceramide galactosyltransferase: ugt8.
* Psychosine => Sphingosine. Psychosine + H2O <=> D-Galactose + Sphingosine (R13179, EC 3.2.1.46). Catalysed by galactosylceramidase: 105899436, galcb.
* Glucosylceramide => N-Acylsphingosine. Glucosylceramide + H2O <=> D-Glucose + N-Acylsphingosine (R01498, EC 3.2.1.45). Catalysed by glucosylceramidase: gba1 (105906733); non-lysosomal glucosylceramidase: gba2 (105904567).
* Lactosylceramide => Glucosylceramide. Lactosylceramide + H2O <=> Glucosylceramide + D-Galactose (R03355, EC 3.2.1.23). Catalysed by beta-galactosidase: glb1 (105902172).
* Lactosylceramide sulfate => Lactosylceramide. Lactosylceramide sulfate + H2O <=> Lactosylceramide + Sulfate (R12961, EC 3.1.6.8). Catalysed by arylsulfatase A: arsa.
* Lactosylceramide sulfate => Gangliotriaosylceramide-II3 sulfate. UDP-N-acetyl-D-galactosamine + Lactosylceramide sulfate <=> UDP + Gangliotriaosylceramide-II3 sulfate (R12962, EC 2.4.1.92). Catalysed by (N-Acetylneuraminyl)-galactosylglucosylceramide N-acetylgalactosaminyltransferase: b4galnt1a (105897319).
* Gangliotriaosylceramide-II3 sulfate => Lactosylceramide sulfate. Gangliotriaosylceramide-II3 sulfate + H2O <=> Lactosylceramide sulfate + N-Acetyl-D-galactosamine (R12963, EC 3.2.1.52). Catalysed by hexosaminidase: hexb (105889976), hexa (105892436).
* Sphingosine 1-phosphate => Sphingosine. Sphingosine 1-phosphate + H2O <=> Sphingosine + Orthophosphate (R06521, EC 3.1.3.4). Catalysed by phospholipid phosphatase: plpp1b, plpp1a, 105895834, ppap2d, plpp3, plpp2a, 122128766, plpp2b, 122130299, 122131294; sphingosine-1-phosphate phosphatase 1: sgpp1b, sgpp1a; sphingosine-1-phosphate phosphotase 2: sgpp2.
* GM4 => Galactosylceramide. Galactosylceramide + N-Acetylneuraminate <=> GM4 + H2O (R04018, EC 3.2.1.18). Catalysed by sialidase-1: neu1 (105910271); sialidase-2/3/4: 105888667, neu4 (105906771), 105907851, 116220238, 116220349, 122131220.
* Globoside => alpha-D-Galactosyl-(1->4)-beta-D-galactosyl-(1->4)-beta-D-glucosyl-(1<->1)-ceramide. alpha-D-Galactosyl-(1->4)-beta-D-galactosyl-(1->4)-beta-D-glucosyl-(1<->1)-ceramide + N-Acetyl-D-galactosamine <=> Globoside + H2O (R04184, EC 3.2.1.52). Catalysed by hexosaminidase: hexb, hexa.
* alpha-D-Galactosyl-(1->4)-beta-D-galactosyl-(1->4)-beta-D-glucosyl-(1<->1)-ceramide => Lactosylceramide. alpha-D-Galactosyl-(1->4)-beta-D-galactosyl-(1->4)-beta-D-glucosyl-(1<->1)-ceramide + H2O <=> D-Galactose + Lactosylceramide (R03618, EC 3.2.1.22). Catalysed by alpha-galactosidase: gla.
* D-Galactosyl-N-acetyl-D-galactosaminyl-(N-acetylneuraminyl)-D-galactosyl-D-glucosylceramide => N-Acetyl-D-galactosaminyl-(N-acetylneuraminyl)-D-galactosyl-D-glucosylceramide. D-Galactosyl-N-acetyl-D-galactosaminyl-(N-acetylneuraminyl)-D-galactosyl-D-glucosylceramide + H2O <=> N-Acetyl-D-galactosaminyl-(N-acetylneuraminyl)-D-galactosyl-D-glucosylceramide + D-Galactose (R04633, EC 3.2.1.23). Catalysed by beta-galactosidase: glb1.
* N-Acetyl-D-galactosaminyl-(N-acetylneuraminyl)-D-galactosyl-D-glucosylceramide => GM3. N-Acetyl-D-galactosaminyl-(N-acetylneuraminyl)-D-galactosyl-D-glucosylceramide + H2O <=> GM3 + N-Acetyl-D-galactosamine (R04586, EC 3.2.1.52). Catalysed by hexosaminidase: hexb, hexa.
* GM3 => Lactosylceramide. Lactosylceramide + N-Acetylneuraminate <=> GM3 + H2O (R03491, EC 3.2.1.18). Catalysed by sialidase-1: neu1; sialidase-2/3/4: 105888667, neu4, 105907851, 116220238, 116220349, 122131220.
* GA1 => GA2. GA1 + H2O <=> GA2 + D-Galactose (R05112, EC 3.2.1.23). Catalysed by beta-galactosidase: glb1.
* GA2 => Lactosylceramide. GA2 + H2O <=> Lactosylceramide + N-Acetyl-D-galactosamine (R03492, EC 3.2.1.52). Catalysed by hexosaminidase: hexb, hexa.
* D-Glucosylsphingosine => Sphingosine. D-Glucosylsphingosine + H2O <=> D-Glucose + Sphingosine (R13178, EC 3.2.1.45). Catalysed by glucosylceramidase: gba1; non-lysosomal glucosylceramidase: gba2.

[Other genes on the map]
* psap (105888711): prosaposin isoform X1 [K12382]
* sftpbb (105894367): surfactant protein Bb isoform X1 [K12382]
* 105895491: prosaposin-like [K12382]
* 116224603: prosaposin-like [K12382]
* 122130242: prosaposin-like [K12382]
* gm2a (105906268): ganglioside GM2 activator [K12383]

[Modules complete in this genome]
* Lactosylceramide biosynthesis (M00066)
* Sphingosine biosynthesis (M00099)
* Sphingosine degradation (M00100)
* Ceramide biosynthesis (M00094)
